Cd37
Organism: Rattus norvegicus (translated from human by orthology)
Identifier: A0A0H2UI08

Regulation collected from pathway and interaction resources:
A0A023IKG5 acts on Cd37 [Cellinker; PMID 8119731]
A0A8I5ZQ79 acts on Cd37 [Cellinker; PMID 8119731]
A0A8I6GJM9 acts on Cd37 [Cellinker; PMID 22624718]
Cd53 (Leukocyte surface antigen CD53) acts on Cd37 [Cellinker, HuRI; PMID 22624718]
Cd81 acts on Cd37 [Cellinker; PMID 22624718]